RABL3: predicted functional interactions
Reactome functional interaction network. Organism: Homo sapiens.

- RABL3 has a predicted functional interaction (classifier score) with RAB5A (0.90), RAB5C (0.94).